L-isoleucine biosynthesis in Prosthecobacter dejongeii

Class: Amino-acid biosynthesis. Proteins placed by automatic annotation (unreviewed entries).

Sub-pathway: 2-oxobutanoate from pyruvate
Step 1 of 3: (R)-citramalate synthase (EC 2.3.3.21). Genes: HNQ64_003382 (A0A7W7YMU6)
  pyruvate + acetyl-CoA + H2O = (3R)-citramalate + CoA + H(+) [RHEA:19045]

Sub-pathway: L-isoleucine from 2-oxobutanoate
Step 1 of 4: acetolactate synthase (EC 2.2.1.6). Genes: HNQ64_003330 (A0A7W7YMR4), HNQ64_003328 (A0A7W7YMZ9)
  2 pyruvate + H(+) = (2S)-2-acetolactate + CO2 [RHEA:25249]
Step 2 of 4: ketol-acid reductoisomerase (NADP(+)) (EC 1.1.1.86); ketol-acid reductoisomerase [NAD(P)(+)] (EC 1.1.1.383). Genes: ilvC (HNQ64_001711, A0A7W7YJY5)
  (2R)-2,3-dihydroxy-3-methylbutanoate + NADP(+) = (2S)-2-acetolactate + NADPH + H(+) [RHEA:22068]
  (2R,3R)-2,3-dihydroxy-3-methylpentanoate + NADP(+) = (S)-2-ethyl-2-hydroxy-3-oxobutanoate + NADPH + H(+) [RHEA:13493]
Step 3 of 4: dihydroxy-acid dehydratase (EC 4.2.1.9). Genes: ilvD (HNQ64_001942, A0A7W7YK58), ilvD (HNQ64_003716, A0A7W7YNJ2)
  (2R)-2,3-dihydroxy-3-methylbutanoate = 3-methyl-2-oxobutanoate + H2O [RHEA:24809]
  (2R,3R)-2,3-dihydroxy-3-methylpentanoate = (S)-3-methyl-2-oxopentanoate + H2O [RHEA:27694]
Step 4 of 4: branched-chain-amino-acid transaminase (EC 2.6.1.42). Genes: ilvE (HNQ64_004650, A0A7W7YQ91)
  L-valine + 2-oxoglutarate = 3-methyl-2-oxobutanoate + L-glutamate [RHEA:24813]
  L-leucine + 2-oxoglutarate = 4-methyl-2-oxopentanoate + L-glutamate [RHEA:18321]
  L-isoleucine + 2-oxoglutarate = (S)-3-methyl-2-oxopentanoate + L-glutamate [RHEA:24801]
